A KEGG organism pathway
Organism: Yersinia rochesterensis (Prokaryotes > Bacteria > Enterobacteria > Yersinia)
Derived from the reference map by orthology, which does not show that the pathway is active here.

Reactions
L-Tyrosine <=> 3-(4-Hydroxyphenyl)pyruvate. L-Tyrosine + 2-Oxoglutarate <=> 3-(4-Hydroxyphenyl)pyruvate + L-Glutamate (R00734, EC 2.6.1.1, 2.6.1.57, 2.6.1.9). Catalysed by aspartate aminotransferase: CH54_4115; histidinol-phosphate aminotransferase: hisC (CH54_424), hisC (CH54_980); aromatic-amino-acid transaminase: CH54_2937.
Prephenate => 3-(4-Hydroxyphenyl)pyruvate. Prephenate + NAD+ <=> 3-(4-Hydroxyphenyl)pyruvate + CO2 + NADH + H+ (R01728, EC 1.3.1.12). Catalysed by chorismate mutase / prephenate dehydrogenase: tyrA (CH54_1606).

This pathway is Novobiocin biosynthesis - Yersinia rochesterensis.
KEGG pathway ykr00401
Class: Metabolism > Biosynthesis of other secondary metabolites
